UMP biosynthesis via de novo pathway in Parapedobacter composti

Class: Pyrimidine metabolism. Proteins placed by automatic annotation (unreviewed entries).

Sub-pathway: (S)-dihydroorotate from bicarbonate
Step 1 of 3: carbamoyl-phosphate synthase (glutamine-hydrolyzing) (EC 6.3.5.5); glutaminase (EC 3.5.1.2). Genes: carA (SAMN05421747_12821, A0A1I1MBG9)
  hydrogencarbonate + L-glutamine + 2 ATP + H2O = carbamoyl phosphate + L-glutamate + 2 ADP + phosphate + 2 H(+) [RHEA:18633]
  L-glutamine + H2O = L-glutamate + NH4(+) [RHEA:15889]
Step 2 of 3: aspartate carbamoyltransferase (EC 2.1.3.2). Genes: pyrB (SAMN05421747_11393, A0A1I1JW93)
  carbamoyl phosphate + L-aspartate = N-carbamoyl-L-aspartate + phosphate + H(+) [RHEA:20013]

Sub-pathway: orotate from (S)-dihydroorotate (quinone route)
Step 1 of 1: dihydroorotate dehydrogenase (quinone) (EC 1.3.5.2). Genes: pyrD (SAMN05421747_104149, A0A1I1GEM9)
  (S)-dihydroorotate + a quinone = orotate + a quinol [RHEA:30187]

Sub-pathway: UMP from orotate
Step 1 of 2: orotate phosphoribosyltransferase (EC 2.4.2.10). Genes: pyrE (SAMN05421747_11676, A0A1I1KU51)
  orotidine 5'-phosphate + diphosphate = orotate + 5-phospho-alpha-D-ribose 1-diphosphate [RHEA:10380]
Step 2 of 2: orotidine-5'-phosphate decarboxylase (EC 4.1.1.23). Genes: SAMN05421747_12034 (A0A1I1LBQ3)
  orotidine 5'-phosphate + H(+) = UMP + CO2 [RHEA:11596]
